AGORA2 Collinsella aerofaciens ERR2230140: Terpenoid backbone biosynthesis
Organism: Collinsella aerofaciens ERR2230140
13 reactions and 8 genes.

1. 1-deoxy-D-xylulose 5-phosphate synthase (DXPS), EC 4.1.3.37
   Glyceraldehyde 3-phosphate + H+ + Pyruvate => CO2 + 1-deoxy-D-xylulose 5-phosphate  (cytosol)
   Genes: ERR2230140.contigs.RAST.CDS.1003

2. 1-deoxy-D-xylulose reductoisomerase, reversible (DXPRIr), EC 1.1.1.267
   1-deoxy-D-xylulose 5-phosphate + H+ + NADPH <=> 2-C-methyl-D-erythritol 4-phosphate + NADP+  (cytosol)
   Genes: ERR2230140.contigs.RAST.CDS.1929

3. 2-C-methyl-D-erythritol 4-phosphate cytidylyltransferase (MEPCT), EC 2.7.7.60
   2-C-methyl-D-erythritol 4-phosphate + CTP + H+ => 4-(cytidine 5-diphospho)-2-C-methyl-D-erythritol + Diphosphate  (cytosol)
   Genes: ERR2230140.contigs.RAST.CDS.552 or ERR2230140.contigs.RAST.CDS.1492

4. 4-(cytidine 5-diphospho)-2-C-methyl-D-erythritol kinase (CDPMEK), EC 2.7.1.148
   4-(cytidine 5-diphospho)-2-C-methyl-D-erythritol + ATP => 2-phospho-4-(cytidine 5-diphospho)-2-C-methyl-D-erythritol + ADP + H+  (cytosol)
   Genes: ERR2230140.contigs.RAST.CDS.569

5. 2-C-methyl-D-erythritol 2,4-cyclodiphosphate synthase (MECDPS), EC 4.6.1.12
   2-phospho-4-(cytidine 5-diphospho)-2-C-methyl-D-erythritol => 2-C-methyl-D-erythritol 2,4-cyclodiphosphate + CMP  (cytosol)
   Genes: ERR2230140.contigs.RAST.CDS.551

6. 2C-methyl-D-erythritol 2,4 cyclodiphosphate dehydratase (MECDPDH2), EC 1.17.7.1
   2-C-methyl-D-erythritol 2,4-cyclodiphosphate + NADH => 1-hydroxy-2-methyl-2-(E)-butenyl 4-diphosphate + H2O + NAD+  (cytosol)
   Genes: ERR2230140.contigs.RAST.CDS.1931

7. 1-hydroxy-2-methyl-2-(E)-butenyl 4-diphosphate reductase (dmpp) (DMPPS), EC 1.17.1.2
   1-hydroxy-2-methyl-2-(E)-butenyl 4-diphosphate + H+ + NADH => Dimethylallyl diphosphate + H2O + NAD+  (cytosol)
   Genes: ERR2230140.contigs.RAST.CDS.2009

8. 4-hydroxy-3-methylbut-2-enyl diphosphate reductase (NADP), reversible (DMPPS2r), EC 1.17.1.2
   1-hydroxy-2-methyl-2-(E)-butenyl 4-diphosphate + H+ + NADPH <=> Dimethylallyl diphosphate + H2O + NADP+  (cytosol)
   Genes: ERR2230140.contigs.RAST.CDS.2009

9. 1-hydroxy-2-methyl-2-(E)-butenyl 4-diphosphate reductase (ipdp) (IPDPS), EC 1.17.1.2
   1-hydroxy-2-methyl-2-(E)-butenyl 4-diphosphate + H+ + NADH => H2O + Isopentenyl diphosphate + NAD+  (cytosol)
   Genes: ERR2230140.contigs.RAST.CDS.2009

10. all-trans-Heptaprenyltransferase (HETT), EC 2.5.1.90
   all-trans-Heptaprenyl diphosphate + Isopentenyl diphosphate => all-trans-Octaprenyl diphosphate + Diphosphate  (cytosol)

11. trans-hexaprenyltranstransferase (HEXTT), EC 2.5.1.30
   all-trans-Hexaprenyl diphosphate + Isopentenyl diphosphate => all-trans-Heptaprenyl diphosphate + Diphosphate  (cytosol)

12. Hexaprenyl-pyrophosphate-synthase (IPFPHS), EC 2.5.1.83
   Farnesyl diphosphate + 3 Isopentenyl diphosphate => all-trans-Hexaprenyl diphosphate + 3 Diphosphate  (cytosol)

13. isopentenyl-diphosphateNAD(P)+ oxidoreductase (IPDPS2), EC 1.17.1.2
   1-hydroxy-2-methyl-2-(E)-butenyl 4-diphosphate + H+ + NADPH => H2O + Isopentenyl diphosphate + NADP+  (cytosol)
   Genes: ERR2230140.contigs.RAST.CDS.2009

Genes: ERR2230140.contigs.RAST.CDS.569, ERR2230140.contigs.RAST.CDS.2009, ERR2230140.contigs.RAST.CDS.1929, ERR2230140.contigs.RAST.CDS.1003, ERR2230140.contigs.RAST.CDS.1931, ERR2230140.contigs.RAST.CDS.551, ERR2230140.contigs.RAST.CDS.552, ERR2230140.contigs.RAST.CDS.1492